A KEGG organism pathway
Organism: Aggregatibacter aphrophilus W10433 (Prokaryotes > Bacteria > other Gammaproteobacteria > Aggregatibacter)
Derived from the reference map by orthology, which does not show that the pathway is active here.

Reactions
Nicotinate D-ribonucleotide <=> Deamino-NAD+. ATP + Nicotinate D-ribonucleotide <=> Diphosphate + Deamino-NAD+ (R03005, EC 2.7.7.1). Catalysed by HTH-type transcriptional regulator, transcriptional repressor of NAD biosynthesis genes: ADJ80_01515.
Nicotinate D-ribonucleotide => Nicotinate D-ribonucleoside. Nicotinate D-ribonucleotide + H2O <=> Nicotinate D-ribonucleoside + Orthophosphate (R03346, EC 3.1.3.5). Catalysed by 5'/3'-nucleotidase: ADJ80_02400; 5'-nucleotidase / UDP-sugar diphosphatase: ushA (ADJ80_05585).
Nicotinate D-ribonucleoside <=> Nicotinate. Nicotinate D-ribonucleoside + Orthophosphate <=> Nicotinate + alpha-D-Ribose 1-phosphate + H+ (R02295, EC 2.4.2.1). Catalysed by purine-nucleoside phosphorylase: deoD (ADJ80_01160).
Deamino-NAD+ => Nicotinate D-ribonucleotide. Deamino-NAD+ + H2O <=> AMP + Nicotinate D-ribonucleotide (R03004, EC 3.6.1.22, 3.6.1.9). Catalysed by NAD+ diphosphatase: ADJ80_01805; nucleoside triphosphate diphosphatase: ADJ80_01705.
NAD+ => Nicotinamide D-ribonucleotide. NAD+ + H2O <=> AMP + Nicotinamide D-ribonucleotide (R00103, EC 3.6.1.22, 3.6.1.9). Catalysed by NAD+ diphosphatase: ADJ80_01805; nucleoside triphosphate diphosphatase: ADJ80_01705.
Nicotinamide D-ribonucleotide <=> NAD+. ATP + Nicotinamide D-ribonucleotide <=> Diphosphate + NAD+ (R00137, EC 2.7.7.1). Catalysed by HTH-type transcriptional regulator, transcriptional repressor of NAD biosynthesis genes: ADJ80_01515.
NAD+ => NADP+. ATP + NAD+ <=> ADP + NADP+ (R00104, EC 2.7.1.23). Catalysed by NAD+ kinase: ppnK (ADJ80_10290).
NAD+ <=> NADP+. NADPH + NAD+ + H+ <=> NADP+ + NADH + H+ (R13176, EC 7.1.1.1). Catalysed by proton-translocating NAD(P)+ transhydrogenase subunit alpha: pntA (ADJ80_08910); proton-translocating NAD(P)+ transhydrogenase subunit beta: pntB (ADJ80_08905).
Nicotinamide D-ribonucleotide => Nicotinamide-beta-riboside. Nicotinamide D-ribonucleotide + H2O <=> Nicotinamide-beta-riboside + Orthophosphate (R02323, EC 3.1.3.5). Catalysed by 5'/3'-nucleotidase: ADJ80_02400; 5'-nucleotidase / UDP-sugar diphosphatase: ushA.
Nicotinamide-beta-riboside <=> Nicotinamide. Nicotinamide-beta-riboside + Orthophosphate <=> Nicotinamide + alpha-D-Ribose 1-phosphate (R02294, EC 2.4.2.1). Catalysed by purine-nucleoside phosphorylase: deoD.
Nicotinamide-beta-riboside => Nicotinamide D-ribonucleotide. ATP + Nicotinamide-beta-riboside <=> ADP + Nicotinamide D-ribonucleotide (R02324, EC 2.7.1.22). Catalysed by HTH-type transcriptional regulator, transcriptional repressor of NAD biosynthesis genes: ADJ80_01515.

The pathway described above: Nicotinate and nicotinamide metabolism - Aggregatibacter aphrophilus W10433
KEGG pathway aaz00760
Class: Metabolism > Metabolism of cofactors and vitamins
